# Drug metabolism - cytochrome P450 - Gavialis gangeticus (Gharial)
KEGG pathway ggn00982
Organism: Gavialis gangeticus (Gharial) (Eukaryotes > Animals > Reptiles > Crocodylia)
Derived from the reference map by orthology, which does not show that the pathway is active here.
Class: Metabolism > Xenobiotics biodegradation and metabolism

Reactions
- Morphine (BAN) => Morphine-3-glucuronide. Morphine + UDP-glucuronate <=> Morphine-3-glucuronide + UDP (R08262, EC 2.4.1.17). Catalysed by glucuronosyltransferase: 109300926, 109301238, 109301770, 109301956.
- Morphine (BAN) => Morphine-6-glucuronide. Morphine + UDP-glucuronate <=> Morphine-6-glucuronide + UDP (R08263, EC 2.4.1.17). Catalysed by glucuronosyltransferase: 109300926, 109301238, 109301770, 109301956.
- Codeine (USP) => Codeine-6-glucuronide. UDP-glucuronate + Codeine <=> UDP + Codeine-6-glucuronide (R08261, EC 2.4.1.17). Catalysed by glucuronosyltransferase: 109300926, 109301238, 109301770, 109301956.
- Tamoxifen (INN) => Tamoxifen N-oxide. Tamoxifen + Oxygen + NADPH + H+ <=> Tamoxifen N-oxide + NADP+ + H2O (R08266, EC 1.14.13.8). Catalysed by dimethylaniline monooxygenase (N-oxide forming) / hypotaurine monooxygenase: 109287017, 109287038.
- Aldophosphamide => 4-Glutathionyl cyclophosphamide. Aldophosphamide + Glutathione <=> 4-Glutathionyl cyclophosphamide + H2O (R08280, EC 2.5.1.18). Catalysed by glutathione S-transferase: MGST3 (109287001), 109287596, 109290402, GSTT2B (109290403), 109295178, 109295179, MGST1 (109296271), 109300007, 109300009, MGST2 (109301169); prostaglandin-H2 D-isomerase / glutathione transferase: HPGDS (109304080), synthase.
- Aldophosphamide => Alcophosphamide. Aldophosphamide + NADH + H+ <=> Alcophosphamide + NAD+ (R08281, EC 1.1.1.1). Catalysed by S-(hydroxymethyl)glutathione dehydrogenase / alcohol dehydrogenase: 109304023.
- 2-Phenyl-1,3-propanediol monocarbamate => 3-Carbamoyl-2-phenylpropionaldehyde. 2-Phenyl-1,3-propanediol monocarbamate + NAD+ <=> 3-Carbamoyl-2-phenylpropionaldehyde + NADH + H+ (R08306, EC 1.1.1.1). Catalysed by S-(hydroxymethyl)glutathione dehydrogenase / alcohol dehydrogenase: 109304023.
- 4-Hydroxy-5-phenyltetrahydro-1,3-oxazin-2-one => 5-Phenyl-1,3-oxazinane-2,4-dione. 4-Hydroxy-5-phenyltetrahydro-1,3-oxazin-2-one + NAD+ <=> 5-Phenyl-1,3-oxazinane-2,4-dione + NADH + H+ (R08310, EC 1.1.1.1). Catalysed by S-(hydroxymethyl)glutathione dehydrogenase / alcohol dehydrogenase: 109304023.
- Didemethylcitalopram => Citalopram aldehyde. Didemethylcitalopram + H2O + Oxygen <=> Citalopram aldehyde + Ammonia + Hydrogen peroxide (R08348, EC 1.4.3.4). Catalysed by monoamine oxidase: 109302916, 109302955.
- Citalopram aldehyde => Citalopram propionic acid. Citalopram aldehyde + H2O + Oxygen <=> Citalopram propionic acid + Hydrogen peroxide (R08349, EC 1.2.3.1). Catalysed by aldehyde oxidase: 109301888, 109301889, 109301892.
- Demethylcitalopram => Citalopram aldehyde. Demethylcitalopram + Oxygen + H2O <=> Citalopram aldehyde + Methylamine + Hydrogen peroxide (R08347, EC 1.4.3.4). Catalysed by monoamine oxidase: 109302916, 109302955.
- Citalopram (USP/INN) => Citalopram aldehyde. Citalopram + Oxygen + H2O <=> Citalopram aldehyde + Dimethylamine + Hydrogen peroxide (R08346, EC 1.4.3.4). Catalysed by monoamine oxidase: 109302916, 109302955.
